Pathway: Monobactam biosynthesis - Candidatus Protochlamydia naegleriophila
KEGG pathway pnl00261
Organism: Candidatus Protochlamydia naegleriophila (Prokaryotes > Bacteria > Chlamydiota > Protochlamydia)
Genes are placed on KEGG's reference pathway by orthology. The organism may not use every step.
Class: Metabolism > Biosynthesis of other secondary metabolites

Monobactams are beta-lactam antibiotics containing a monocyclic beta-lactam nucleus, which is structurally different from penicillin and cephalosporin core structures with another fused ring. This diagram shows biosynthesis of nocardicin A, a naturally occurring monobactam, via the pentapeptide formed by condensation of L-4-hydroxyphenylglycine (L-pHPG), L-arginine and L-serine. Other naturally occurring monobactams are also shown but the biosynthetic pathway is not yet fully characterized. Sulfazecin and other 3-aminomonobactamic acid derivatives are derived from serine or threonine, and tabtoxinine-beta-lactam is a phytotoxin. Aztreonam, a synthetic monobactam originally isolated as SQ 26,180 from Chromobacterium violaceum, is the first clinically used monobactam.

Reactions:
- L-Aspartate => 4-Phospho-L-aspartate. ATP + L-Aspartate <=> ADP + 4-Phospho-L-aspartate (R00480, EC 2.7.2.4). Catalysed by aspartate kinase: lysC (PNK_1360).
- Pyruvate + L-Aspartate 4-semialdehyde => (2S,4S)-4-Hydroxy-2,3,4,5-tetrahydrodipicolinate. L-Aspartate 4-semialdehyde + Pyruvate <=> (2S,4S)-4-Hydroxy-2,3,4,5-tetrahydrodipicolinate + H2O (R10147, EC 4.3.3.7). Catalysed by 4-hydroxy-tetrahydrodipicolinate synthase: dapA (PNK_1499).
- (2S,4S)-4-Hydroxy-2,3,4,5-tetrahydrodipicolinate => 2,3,4,5-Tetrahydrodipicolinate. 2,3,4,5-Tetrahydrodipicolinate + NAD+ + H2O <=> (2S,4S)-4-Hydroxy-2,3,4,5-tetrahydrodipicolinate + NADH + H+ (R04198, EC 1.17.1.8). Catalysed by 4-hydroxy-tetrahydrodipicolinate reductase: dapB (PNK_1498).
- (2S,4S)-4-Hydroxy-2,3,4,5-tetrahydrodipicolinate => 2,3,4,5-Tetrahydrodipicolinate. 2,3,4,5-Tetrahydrodipicolinate + NADP+ + H2O <=> (2S,4S)-4-Hydroxy-2,3,4,5-tetrahydrodipicolinate + NADPH + H+ (R04199, EC 1.17.1.8). Catalysed by 4-hydroxy-tetrahydrodipicolinate reductase: dapB.

Other genes on the map:
- asd (PNK_0777): aspartate-semialdehyde dehydrogenase [K00133; EC 1.2.1.11]
